Pathway: Pentose and glucuronate interconversions - Akkermansia glycaniphila
KEGG pathway agl00040
Organism: Akkermansia glycaniphila (Prokaryotes > Bacteria > Verrucomicrobiota > Akkermansia)
Genes are placed on KEGG's reference pathway by orthology. The organism may not use every step.
Class: Metabolism > Carbohydrate metabolism

Reactions:
  UDP-glucose <=> UDP-glucuronate. UDP-glucose + H2O + 2 NAD+ <=> UDP-glucuronate + 2 NADH + 2 H+ (R00286, EC 1.1.1.22). Catalysed by UDPglucose 6-dehydrogenase: PYTT_1596.
  Xylitol <=> D-Xylulose. Xylitol + NAD+ <=> D-Xylulose + NADH + H+ (R01896, EC 1.1.1.14). Catalysed by L-iditol 2-dehydrogenase: PYTT_0195.
  D-Glucose 1-phosphate => UDP-glucose. UTP + D-Glucose 1-phosphate <=> Diphosphate + UDP-glucose (R00289, EC 2.7.7.9). Catalysed by UTP--glucose-1-phosphate uridylyltransferase: PYTT_0145.
  D-Glucuronate <=> D-Fructuronate (R01482, EC 5.3.1.12). Catalysed by glucuronate isomerase: PYTT_1123.
  D-Mannonate <=> 2-Dehydro-3-deoxy-D-gluconate. D-Mannonate <=> 2-Dehydro-3-deoxy-D-gluconate + H2O (R05606, EC 4.2.1.8). Catalysed by mannonate dehydratase: PYTT_1124.
  D-Galacturonate <=> D-Tagaturonate (R01983, EC 5.3.1.12). Catalysed by glucuronate isomerase: PYTT_1123.
  D-Ribulose 5-phosphate <=> D-Xylulose 5-phosphate (R01529, EC 5.1.3.1). Catalysed by ribulose-phosphate 3-epimerase: PYTT_0717.
  D-Arabinose <=> D-Ribulose (R01577, EC 5.3.1.3). Catalysed by L-fucose/D-arabinose isomerase: PYTT_0473.
  D-Ribulose => D-Ribulose 1-phosphate. ATP + D-Ribulose <=> ADP + D-Ribulose 1-phosphate (R12695, EC 2.7.1.51). Catalysed by L-fuculokinase: PYTT_0474.
  D-Ribulose 1-phosphate <=> Glycerone phosphate + Glycolaldehyde (R12696, EC 4.1.2.17). Catalysed by L-fuculose-phosphate aldolase: PYTT_0475.
